Organism: Anthoceros agrestis
Source: MapMan bin assignment (PLAZA 5.0)

Component cpTatC (1):
AagrBONN_evm.TU.Sc2ySwM_368.2774

Component Tha4 (1):
AagrBONN_evm.TU.Sc2ySwM_117.2792

Component HCF106 (1):
AagrBONN_evm.TU.Sc2ySwM_117.3925

MapMan bin: Protein translocation > chloroplast > thylakoid membrane Tat translocation system
Identifier: 23.1.6
Parent bin: Protein translocation > chloroplast
Child terms with annotated genes: Protein translocation > chloroplast > thylakoid membrane Tat translocation system > component cpTatC (1); Protein translocation > chloroplast > thylakoid membrane Tat translocation system > component Tha4 (1); Protein translocation > chloroplast > thylakoid membrane Tat translocation system > component HCF106 (1)
